# Benzoate degradation - Microbacterium schleiferi
KEGG pathway msf00362
Organism: Microbacterium schleiferi (Prokaryotes > Bacteria > Actinomycetota > Microbacterium)
Derived from the reference map by orthology, which does not show that the pathway is active here.
Class: Metabolism > Xenobiotics biodegradation and metabolism

Reactions:
* 2-Oxo-2,3-dihydrofuran-5-acetate => 3-Oxoadipate. 2-Oxo-2,3-dihydrofuran-5-acetate + H2O <=> 3-Oxoadipate (R02991, EC 3.1.1.24). Catalysed by 3-oxoadipate enol-lactonase: IT882_14665.
* 3-Oxoadipyl-CoA => Succinyl-CoA + Acetyl-CoA. Succinyl-CoA + Acetyl-CoA <=> CoA + 3-Oxoadipyl-CoA (R00829, EC 2.3.1.16). Catalysed by acetyl-CoA acyltransferase: IT882_07820, IT882_14420.
* 3,4-Dihydroxybenzoate => 4-Carboxy-2-hydroxymuconate semialdehyde. 3,4-Dihydroxybenzoate + Oxygen <=> 4-Carboxy-2-hydroxymuconate semialdehyde (R01632, EC 1.13.11.8). Catalysed by protocatechuate 4,5-dioxygenase, alpha chain: ligA (IT882_15445); protocatechuate 4,5-dioxygenase, beta chain: IT882_15440.
* Parapyruvate => Pyruvate. Parapyruvate <=> 2 Pyruvate (R00008, EC 4.1.3.17). Catalysed by 4-hydroxy-4-methyl-2-oxoglutarate aldolase: ligK (IT882_15455).
* 4-Hydroxybenzoate <=> 3,4-Dihydroxybenzoate. 4-Hydroxybenzoate + Oxygen + NADPH + H+ <=> 3,4-Dihydroxybenzoate + NADP+ + H2O (R01298, EC 1.14.13.2). Catalysed by p-hydroxybenzoate 3-monooxygenase: IT882_14700.
* 3-Oxopimeloyl-CoA => Glutaryl-CoA. 3-Oxopimeloyl-CoA + CoA <=> Glutaryl-CoA + Acetyl-CoA (R05586, EC 2.3.1.16). Catalysed by acetyl-CoA acyltransferase: IT882_07820, IT882_14420.
* Glutaryl-CoA => Crotonoyl-CoA. Glutaryl-CoA + Electron-transferring flavoprotein <=> Crotonoyl-CoA + Reduced electron-transferring flavoprotein + CO2 (R02488, EC 1.3.8.6). Catalysed by glutaryl-CoA dehydrogenase: IT882_13905, IT882_15825.
* Crotonoyl-CoA => (S)-3-Hydroxybutanoyl-CoA. (S)-3-Hydroxybutanoyl-CoA <=> Crotonoyl-CoA + H2O (R03026, EC 4.2.1.17). Catalysed by enoyl-CoA hydratase: IT882_14415.
* (S)-3-Hydroxybutanoyl-CoA => Acetoacetyl-CoA. (S)-3-Hydroxybutanoyl-CoA + NADP+ <=> Acetoacetyl-CoA + NADPH + H+ (R01976, EC 1.1.1.157). Catalysed by 3-hydroxybutyryl-CoA dehydrogenase: IT882_15855.
* Acetoacetyl-CoA => Acetyl-CoA. 2 Acetyl-CoA <=> CoA + Acetoacetyl-CoA (R00238, EC 2.3.1.16). Catalysed by acetyl-CoA acyltransferase: IT882_07820, IT882_14420.
* 2-Hydroxy-2-hydropyrone-4,6-dicarboxylate => 2-Pyrone-4,6-dicarboxylate. 2-Hydroxy-2-hydropyrone-4,6-dicarboxylate + NAD+ <=> 2-Pyrone-4,6-dicarboxylate + NADH + H+ (R04278, EC 1.1.1.312). Catalysed by 2-hydroxy-4-carboxymuconate semialdehyde hemiacetal dehydrogenase: IT882_15435.
* (1E)-4-Oxobut-1-ene-1,2,4-tricarboxylate => 4-Carboxy-4-hydroxy-2-oxoadipate. 4-Carboxy-4-hydroxy-2-oxoadipate <=> (1E)-4-Oxobut-1-ene-1,2,4-tricarboxylate + H2O (R04478, EC 4.2.1.83). Catalysed by 4-oxalmesaconate hydratase: IT882_15460.
* 4-Carboxy-4-hydroxy-2-oxoadipate <=> Oxaloacetate + Pyruvate (R00350, EC 4.1.3.17). Catalysed by 4-hydroxy-4-methyl-2-oxoglutarate aldolase: ligK.
* 2-Hydroxy-2-hydropyrone-4,6-dicarboxylate => 2-Pyrone-4,6-dicarboxylate. 2-Hydroxy-2-hydropyrone-4,6-dicarboxylate + NADP+ <=> 2-Pyrone-4,6-dicarboxylate + NADPH + H+ (R04279, EC 1.1.1.312). Catalysed by 2-hydroxy-4-carboxymuconate semialdehyde hemiacetal dehydrogenase: IT882_15435.
